Nitrogen metabolism in Aquilegia coerulea

Class: Energy metabolism. Proteins placed by automatic annotation (unreviewed entries).

Member: glutamate synthase (NADH) (EC 1.4.1.14). Genes: AQUCO_03700162v1 (A0A2G5CUV7), AQUCO_01300099v1 (A0A2G5DZQ7)
  2 L-glutamate + NAD(+) = L-glutamine + 2-oxoglutarate + NADH + H(+) [RHEA:13753]
Other members. Genes: AQUCO_00400807v1 (A0A2G5EWL9)
